UDP-alpha-D-glucuronate biosynthesis in Vicugna pacos

Class: Nucleotide-sugar biosynthesis. Proteins placed by automatic annotation (unreviewed entries).

Sub-pathway: UDP-alpha-D-glucuronate from UDP-alpha-D-glucose
Step 1 of 1: UDP-glucose 6-dehydrogenase (EC 1.1.1.22). Genes: UGDH (A0A6J0AT80)
  UDP-alpha-D-glucose + 2 NAD(+) + H2O = UDP-alpha-D-glucuronate + 2 NADH + 3 H(+) [RHEA:23596]
